Arachidonic acid metabolism - Apis laboriosa (Himalayan honeybee)
KEGG pathway alab00590
Organism: Apis laboriosa (Himalayan honeybee) (Eukaryotes > Animals > Insects > Hymenoptera)
The steps and any description are KEGG's general ones. This genome's genes are matched to them by orthology.
Class: Metabolism > Lipid metabolism

Reactions:
* Phosphatidylcholine <=> Arachidonate. Phosphatidylcholine + H2O <=> 1-Acyl-sn-glycero-3-phosphocholine + Arachidonate (R01317, EC 3.1.1.4). Catalysed by secretory phospholipase A2: 122717464, GXIVsPLA2 (122711211), 122718520, 122714803, Pla2 (122714343), 122716624; calcium-independent phospholipase A2: iPLA2-VIA (122711293).
* Prostaglandin F2alpha => 15-Keto-prostaglandin F2alpha. Prostaglandin F2alpha + NAD+ <=> 15-Keto-prostaglandin F2alpha + NADH + H+ (R02683, EC 1.1.1.141). Catalysed by 15-hydroxyprostaglandin dehydrogenase (NAD): 122711224.
* Prostaglandin H2 <=> Prostaglandin E2 (R02265, EC 5.3.99.3). Catalysed by microsomal prostaglandin-E synthase 2: Su(P) (122711791); cytosolic prostaglandin-E synthase: p23 (122717728).
* Prostaglandin E2 => (5Z,13E)-11alpha-Hydroxy-9,15-dioxoprost-5,13-dienoate. Prostaglandin E2 + NAD+ <=> (5Z,13E)-11alpha-Hydroxy-9,15-dioxoprost-5,13-dienoate + NADH + H+ (R02580, EC 1.1.1.141). Catalysed by 15-hydroxyprostaglandin dehydrogenase (NAD): 122711224.
* (5Z,13E)-11alpha-Hydroxy-9,15-dioxoprost-5,13-dienoate => (5Z)-11alpha-Hydroxy-9,15-dioxoprostanoate. (5Z)-11alpha-Hydroxy-9,15-dioxoprostanoate + NAD+ <=> (5Z,13E)-11alpha-Hydroxy-9,15-dioxoprost-5,13-dienoate + NADH + H+ (R04556, EC 1.3.1.48). Catalysed by prostaglandin reductase 1: 122720854.
* (5Z,13E)-11alpha-Hydroxy-9,15-dioxoprost-5,13-dienoate => (5Z)-11alpha-Hydroxy-9,15-dioxoprostanoate. (5Z)-11alpha-Hydroxy-9,15-dioxoprostanoate + NADP+ <=> (5Z,13E)-11alpha-Hydroxy-9,15-dioxoprost-5,13-dienoate + NADPH + H+ (R04557, EC 1.3.1.48). Catalysed by prostaglandin reductase 1: 122720854.
* Prostaglandin E2 => Prostaglandin F2alpha. Prostaglandin F2alpha + NADP+ <=> Prostaglandin E2 + NADPH + H+ (R02581, EC 1.1.1.184, 1.1.1.189). Catalysed by carbonyl reductase 1: 122712060.
* Prostaglandin H2 <=> Prostaglandin D2 (R02266, EC 5.3.99.2). Catalysed by prostaglandin-H2 D-isomerase / glutathione transferase: GstS4 (122712562), 122720326, GstS1 (122720321).
* 15(S)-HPETE => (15S)-15-Hydroxy-5,8,11-cis-13-trans-eicosatetraenoate. 2 Glutathione + 15(S)-HPETE <=> Glutathione disulfide + (15S)-15-Hydroxy-5,8,11-cis-13-trans-eicosatetraenoate + H2O (R07035, EC 1.11.1.12). Catalysed by phospholipid-hydroperoxide glutathione peroxidase: 122714729.
* Leukotriene B4 => 12-Keto-leukotriene B4. Leukotriene B4 + NAD+ <=> 12-Keto-leukotriene B4 + H+ + NADH (R03863, EC 1.3.1.48). Catalysed by prostaglandin reductase 1: 122720854.
* Leukotriene B4 => 12-Keto-leukotriene B4. Leukotriene B4 + NADP+ <=> 12-Keto-leukotriene B4 + H+ + NADPH (R03864, EC 1.3.1.48). Catalysed by prostaglandin reductase 1: 122720854.
* Leukotriene C4 => Leukotriene D4. Leukotriene C4 + H2O <=> Leukotriene D4 + L-Glutamate (R09875, EC 3.4.19.14). Catalysed by gamma-glutamyltranspeptidase / glutathione hydrolase / leukotriene-C4 hydrolase: 122715157, 122712418.
* 5(S)-HPETE => 5(S)-HETE. 2 Glutathione + 5(S)-HPETE <=> Glutathione disulfide + 5(S)-HETE + H2O (R07034, EC 1.11.1.12). Catalysed by phospholipid-hydroperoxide glutathione peroxidase: 122714729.
* 12(S)-HPETE => 12(S)-HETE. 2 Glutathione + 12(S)-HPETE <=> Glutathione disulfide + 12(S)-HETE + H2O (R13043, EC 1.11.1.12). Catalysed by phospholipid-hydroperoxide glutathione peroxidase: 122714729.
